Exopolysaccharide biosynthesis - Rummeliibacillus stabekisii
KEGG pathway rst00543
Organism: Rummeliibacillus stabekisii (Prokaryotes > Bacteria > Bacilli > Rummeliibacillus)
The steps and any description are KEGG's general ones. This genome's genes are matched to them by orthology.
Only part of this genome's gene assignments is listed here.
Class: Metabolism > Glycan biosynthesis and metabolism

Extracellular polysaccharides or exopolysaccharides (EPS) are diverse macromolecules synthesized by microorganisms and secreted into the surrounding environment. Major parts of biofilms for bacterial communities are formed by exopolysaccharides, such as colonic acid, alginate, Psl polysaccharide, poly-N-acetyl-glucosamine and vibrio polysaccharide. Other examples of EPSs include amylovoran and stewartan in plant-pathogenic bacteria, as well as industrially used xanthan.

## Genes
* ATY39_14500: serine O-acetyltransferase [K00640; EC 2.3.1.30]
* ATY39_01020: undecaprenyl-phosphate alpha-N-acetylglucosaminyl 1-phosphate transferase [K02851; EC 2.7.8.33, 2.7.8.35]
